L-arabinan degradation in Lophiotrema nucula

Class: Glycan metabolism. Proteins placed by automatic annotation (unreviewed entries).

Other members. Genes: BDV96DRAFT_374610 (A0A6A5YH19), BDV96DRAFT_616308 (A0A6A5YNG5), BDV96DRAFT_555734 (A0A6A5YP56), BDV96DRAFT_668928 (A0A6A5YTR2), BDV96DRAFT_624023 (A0A6A5YU66), BDV96DRAFT_499635 (A0A6A5YWD4), BDV96DRAFT_648073 (A0A6A5Z480)
